Carbohydrate-active enzymes of one genome, by CAZy family (locus or protein name [GenBank protein]).
Glycoside Hydrolases (GH) in 82 proteins; GlycosylTransferases (GT) in 47 proteins; Polysaccharide Lyases (PL) in 1 proteins; Carbohydrate Esterases (CE) in 3 proteins; Carbohydrate-Binding Modules (CBM) in 16 proteins

GH2
  MO330_14145 [WKZ99997.1]
  MO330_14155 [WKZ99999.1]
  MO330_16395 [WLA00383.1]
  MO330_06165 [WLA02130.1]
GH3
  MO330_19990 [WLA01006.1]
  MO330_02140 [WLA01418.1]
  MO330_14150 [WKZ99998.1]
  MO330_08335 [WLA02922.1]
  MO330_07740 (fragment) [WLA02912.1]
  MO330_05985 (NagZ) [WLA02097.1]
GH4
  MO330_02025 (fragment) [WLA01395.1]
GH5
  MO330_18500 (fragment) [WLA00756.1]
  MO330_00770 [WLA01176.1]
  MO330_00775 [WLA01177.1]
  MO330_00780 [WLA01178.1]
GH5+CBM2
  MO330_17965 [WLA00662.1]
GH9
  MO330_07335 [WLA02345.1]
GH10
  MO330_19950 [WLA03056.1]
  MO330_19960 [WLA01000.1]
GH13
  MO330_16155 [WLA00342.1]
  MO330_02895 (TreY) [WLA01544.1]
  MO330_02600 (TreS) [WLA01500.1]
GH15
  MO330_14880 [WLA00126.1]
  MO330_19400 [WLA00911.1]
GH18
  MO330_14135 [WKZ99995.1]
GH19
  MO330_14360 [WLA00040.1]
  MO330_09920 [WLA02795.1]
GH20
  MO330_14140 [WKZ99996.1]
GH23
  MO330_16350 [WLA00376.1]
  MO330_17980 [WLA00665.1]
  MO330_12150 [WKZ99645.1]
GH23+CBM50
  MO330_06870 [WLA02263.1]
  MO330_04420 [WLA01809.1]
GH28
  MO330_03215 [WLA01602.1]
  MO330_07450 [WLA02366.1]
GH29
  MO330_14130 [WKZ99994.1]
  MO330_05890 [WLA02079.1]
GH30
  MO330_18045 [WLA03036.1]
  MO330_06160 [WLA02129.1]
GH31
  MO330_09575 [WLA02729.1]
GH33
  MO330_14530 [WLA00066.1]
GH35
  MO330_14180 [WLA00005.1]
  MO330_07245 [WLA02909.1]
GH37
  MO330_17975 (TreA) [WLA00664.1]
GH42
  MO330_18040 [WLA00675.1]
GH43
  MO330_19930 [WLA00997.1]
  MO330_07270 [WLA02332.1]
GH43+CBM91
  MO330_00350 [WLA01105.1]
  MO330_19995 [WLA03057.1]
GH51
  MO330_05805 [WLA02062.1]
GH67
  MO330_20010 [WLA01009.1]
GH73
  MO330_10720 (FlgJ) [WKZ99385.1]
GH77
  MO330_02900 (MalQ) [WLA01545.1]
GH89
  MO330_16390 [WLA00382.1]
GH92
  MO330_14170 [WLA00003.1]
GH94
  MO330_19760 [WLA00971.1]
GH97
  MO330_05780 [WLA02057.1]
GH98+CBM35
  MO330_03420 [WLA01640.1]
GH103
  MO330_00705 [WLA01170.1]
  MO330_03220 (MltB) [WLA01603.1]
  MO330_07840 [WLA02431.1]
GH108
  MO330_11940 [WKZ99609.1]
GH113
  MO330_16885 [WLA00464.1]
GH121
  MO330_07265 [WLA02331.1]
GH125
  MO330_14165 [WLA00002.1]
GH127
  MO330_13235 [WKZ99832.1]
GH144
  MO330_09070 [WLA02642.1]
GH146
  MO330_05775 [WLA02056.1]
  MO330_07285 [WLA02335.1]
GH186
  MO330_20115 [WLA01027.1]
GHnc
  MO330_05725 [WLA02046.1]
  MO330_04625 (MltG) [WLA01847.1]
  MO330_03225 [WLA01604.1]
GHnc+GH13
  MO330_02595 [WLA01499.1]
GT2
  MO330_17880 [WLA00648.1]
  MO330_16905 [WLA00467.1]
  MO330_19460 [WLA00918.1]
  MO330_10425 [WKZ99329.1]
  MO330_17815 [WLA00635.1]
  MO330_17275 [WLA00535.1]
  MO330_17255 (fragment) [WLA00531.1]
  MO330_13920 [WKZ99956.1]
  MO330_02510 [WLA01486.1]
  MO330_19665 [WLA00953.1]
  MO330_02935 (MdoH) [WLA01551.1]
  MO330_04570 [WLA01836.1]
  MO330_04960 [WLA01907.1]
  MO330_16895 [WLA03023.1]
GT2+GT2
  MO330_17270 [WLA00534.1]
GT2+GT2+GTnc
  MO330_10830 [WLA02947.1]
GT2+GTnc
  MO330_05095 [WLA01933.1]
GT4
  MO330_04295 [WLA01792.1]
  MO330_10385 [WKZ99321.1]
  MO330_16020 [WLA00317.1]
  MO330_10390 [WKZ99322.1]
  MO330_08095 [WLA02473.1]
GT5
  MO330_02915 (GlgA) [WLA01547.1]
GT9
  MO330_04465 [WLA01817.1]
GT19
  MO330_12755 (LpxB) [WKZ99755.1]
GT20
  MO330_14885 (OtsA) [WLA00127.1]
  MO330_19780 (fragment) [WLA00974.1]
GT26
  MO330_08120 [WLA02478.1]
GT28
  MO330_16625 (MurG) [WLA00423.1]
GT30
  MO330_16005 (WaaA) [WLA00314.1]
GT41
  MO330_03775 [WLA01702.1]
GT51
  MO330_15715 [WLA00265.1]
  MO330_13925 (MtgA) [WKZ99957.1]
  MO330_04780 (PbpC) [WLA01876.1]
  MO330_05100 (MrcB) [WLA01934.1]
GT70
  MO330_08110 (fragment) [WLA02476.1]
GT84+GH189+GH94
  MO330_04930 [WLA01901.1]
GT94
  MO330_08100 [WLA02474.1]
GT119
  MO330_16630 (FtsW) [WLA00424.1]
  MO330_03205 (RodA) [WLA01600.1]
GT121
  MO330_02505 [WLA01485.1]
  MO330_16015 [WLA00316.1]
GT138
  MO330_13045 [WKZ99802.1]
GTnc
  MO330_02500 [WLA01484.1]
  MO330_16930 [WLA00472.1]
PL4
  MO330_16230 [WLA00356.1]
CE9
  MO330_16360 (NagA) [WLA00378.1]
CE11
  MO330_16595 (LpxC) [WLA00417.1]
CE20
  MO330_20005 [WLA01008.1]
CBM13+CBM13
  MO330_05210 [WLA01954.1]
CBM48+GH13
  MO330_11300 (GlgX) [WKZ99491.1]
  MO330_02605 (GlgB) [WLA01501.1]
  MO330_02885 (GlgX) [WLA01543.1]
  MO330_02910 [WLA01546.1]
  MO330_02905 (TreZ) [WLA02875.1]
CBM50
  MO330_14345 [WLA00038.1]
  MO330_02275 [WLA01441.1]
  MO330_02475 [WLA01479.1]
  MO330_11400 [WKZ99508.1]

Name of this entry: Xanthomonas translucens CIX303.